Regulon: Ciclev10001508m.g targets (part 3 of 3)
Species: Citrus clementina
Database: PlantRegMap
Method: promoter scan with the factor's binding motif, no further support

Genes with the motif in their promoter, continued:
Ciclev10023199m.g, Ciclev10023227m.g, Ciclev10023234m.g, Ciclev10023249m.g, Ciclev10023260m.g, Ciclev10023268m.g, Ciclev10023269m.g, Ciclev10023271m.g, Ciclev10023273m.g, Ciclev10023274m.g, Ciclev10023278m.g, Ciclev10023282m.g, Ciclev10023290m.g, Ciclev10023302m.g, Ciclev10023310m.g, Ciclev10023320m.g, Ciclev10023329m.g, Ciclev10023336m.g, Ciclev10023352m.g, Ciclev10023356m.g, Ciclev10023364m.g, Ciclev10023369m.g, Ciclev10023390m.g, Ciclev10023393m.g, Ciclev10023396m.g,
Ciclev10023397m.g, Ciclev10023401m.g, Ciclev10023402m.g, Ciclev10023405m.g, Ciclev10023409m.g, Ciclev10023419m.g, Ciclev10023429m.g, Ciclev10023430m.g, Ciclev10023435m.g, Ciclev10023436m.g, Ciclev10023443m.g, Ciclev10023444m.g, Ciclev10023452m.g, Ciclev10023453m.g, Ciclev10023469m.g, Ciclev10023489m.g, Ciclev10023497m.g, Ciclev10023499m.g, Ciclev10023513m.g, Ciclev10023518m.g, Ciclev10023541m.g, Ciclev10023546m.g, Ciclev10023557m.g, Ciclev10023559m.g, Ciclev10023567m.g,
Ciclev10023576m.g, Ciclev10023592m.g, Ciclev10023594m.g, Ciclev10023596m.g, Ciclev10023597m.g, Ciclev10023601m.g, Ciclev10023602m.g, Ciclev10023603m.g, Ciclev10023605m.g, Ciclev10023610m.g, Ciclev10023611m.g, Ciclev10023629m.g, Ciclev10023632m.g, Ciclev10023638m.g, Ciclev10023658m.g, Ciclev10023682m.g, Ciclev10023701m.g, Ciclev10023703m.g, Ciclev10023715m.g, Ciclev10023716m.g, Ciclev10023718m.g, Ciclev10023725m.g, Ciclev10023728m.g, Ciclev10023732m.g, Ciclev10023738m.g,
Ciclev10023740m.g, Ciclev10023752m.g, Ciclev10023761m.g, Ciclev10023766m.g, Ciclev10023773m.g, Ciclev10023780m.g, Ciclev10023788m.g, Ciclev10023790m.g, Ciclev10023804m.g, Ciclev10023810m.g, Ciclev10023819m.g, Ciclev10023824m.g, Ciclev10023834m.g, Ciclev10023847m.g, Ciclev10023859m.g, Ciclev10023862m.g, Ciclev10023872m.g, Ciclev10023873m.g, Ciclev10023874m.g, Ciclev10023890m.g, Ciclev10023892m.g, Ciclev10023898m.g, Ciclev10023908m.g, Ciclev10023911m.g, Ciclev10023919m.g,
Ciclev10023920m.g, Ciclev10023930m.g, Ciclev10023941m.g, Ciclev10023945m.g, Ciclev10023948m.g, Ciclev10023956m.g, Ciclev10023960m.g, Ciclev10023961m.g, Ciclev10023969m.g, Ciclev10023989m.g, Ciclev10023990m.g, Ciclev10024004m.g, Ciclev10024029m.g, Ciclev10024030m.g, Ciclev10024035m.g, Ciclev10024041m.g, Ciclev10024042m.g, Ciclev10024049m.g, Ciclev10024054m.g, Ciclev10024070m.g, Ciclev10024073m.g, Ciclev10024079m.g, Ciclev10024091m.g, Ciclev10024095m.g, Ciclev10024099m.g,
Ciclev10024100m.g, Ciclev10024105m.g, Ciclev10024108m.g, Ciclev10024113m.g, Ciclev10024120m.g, Ciclev10024122m.g, Ciclev10024134m.g, Ciclev10024135m.g, Ciclev10024146m.g, Ciclev10024151m.g, Ciclev10024152m.g, Ciclev10024162m.g, Ciclev10024170m.g, Ciclev10024178m.g, Ciclev10024181m.g, Ciclev10024188m.g, Ciclev10024192m.g, Ciclev10024198m.g, Ciclev10024202m.g, Ciclev10024204m.g, Ciclev10024206m.g, Ciclev10024210m.g, Ciclev10024222m.g, Ciclev10024225m.g, Ciclev10024236m.g,
Ciclev10024238m.g, Ciclev10024239m.g, Ciclev10024243m.g, Ciclev10024245m.g, Ciclev10024246m.g, Ciclev10024255m.g, Ciclev10024256m.g, Ciclev10024257m.g, Ciclev10024270m.g, Ciclev10024271m.g, Ciclev10024278m.g, Ciclev10024283m.g, Ciclev10024287m.g, Ciclev10024292m.g, Ciclev10024293m.g, Ciclev10024310m.g, Ciclev10024312m.g, Ciclev10024318m.g, Ciclev10024319m.g, Ciclev10024320m.g, Ciclev10024321m.g, Ciclev10024325m.g, Ciclev10024338m.g, Ciclev10024340m.g, Ciclev10024349m.g,
Ciclev10024353m.g, Ciclev10024359m.g, Ciclev10024365m.g, Ciclev10024373m.g, Ciclev10024375m.g, Ciclev10024397m.g, Ciclev10024401m.g, Ciclev10024404m.g, Ciclev10024406m.g, Ciclev10024407m.g, Ciclev10024410m.g, Ciclev10024414m.g, Ciclev10024418m.g, Ciclev10024419m.g, Ciclev10024431m.g, Ciclev10024441m.g, Ciclev10024452m.g, Ciclev10024459m.g, Ciclev10024460m.g, Ciclev10024461m.g, Ciclev10024468m.g, Ciclev10024489m.g, Ciclev10024497m.g, Ciclev10024500m.g, Ciclev10024501m.g,
Ciclev10024521m.g, Ciclev10024524m.g, Ciclev10024536m.g, Ciclev10024538m.g, Ciclev10024539m.g, Ciclev10024542m.g, Ciclev10024544m.g, Ciclev10024551m.g, Ciclev10024556m.g, Ciclev10024569m.g, Ciclev10024572m.g, Ciclev10024578m.g, Ciclev10024581m.g, Ciclev10024582m.g, Ciclev10024590m.g, Ciclev10024598m.g, Ciclev10024605m.g, Ciclev10024628m.g, Ciclev10024637m.g, Ciclev10024653m.g, Ciclev10024655m.g, Ciclev10024656m.g, Ciclev10024659m.g, Ciclev10024661m.g, Ciclev10024669m.g,
Ciclev10024678m.g, Ciclev10024681m.g, Ciclev10024684m.g, Ciclev10024688m.g, Ciclev10024689m.g, Ciclev10024690m.g, Ciclev10024698m.g, Ciclev10024708m.g, Ciclev10024710m.g, Ciclev10024723m.g, Ciclev10024728m.g, Ciclev10024729m.g, Ciclev10024730m.g, Ciclev10024733m.g, Ciclev10024743m.g, Ciclev10024744m.g, Ciclev10024750m.g, Ciclev10024760m.g, Ciclev10024776m.g, Ciclev10024784m.g, Ciclev10024786m.g, Ciclev10024810m.g, Ciclev10024812m.g, Ciclev10024815m.g, Ciclev10024822m.g,
Ciclev10024830m.g, Ciclev10024840m.g, Ciclev10024851m.g, Ciclev10024870m.g, Ciclev10024875m.g, Ciclev10024883m.g, Ciclev10024886m.g, Ciclev10024891m.g, Ciclev10024894m.g, Ciclev10024911m.g, Ciclev10024915m.g, Ciclev10024930m.g, Ciclev10024941m.g, Ciclev10024950m.g, Ciclev10024951m.g, Ciclev10024962m.g, Ciclev10024968m.g, Ciclev10024969m.g, Ciclev10024988m.g, Ciclev10024990m.g, Ciclev10025016m.g, Ciclev10025018m.g, Ciclev10025023m.g, Ciclev10025028m.g, Ciclev10025029m.g,
Ciclev10025035m.g, Ciclev10025039m.g, Ciclev10025052m.g, Ciclev10025084m.g, Ciclev10025093m.g, Ciclev10025096m.g, Ciclev10025109m.g, Ciclev10025111m.g, Ciclev10025112m.g, Ciclev10025125m.g, Ciclev10025141m.g, Ciclev10025149m.g, Ciclev10025152m.g, Ciclev10025154m.g, Ciclev10025155m.g, Ciclev10025161m.g, Ciclev10025169m.g, Ciclev10025170m.g, Ciclev10025181m.g, Ciclev10025182m.g, Ciclev10025189m.g, Ciclev10025192m.g, Ciclev10025194m.g, Ciclev10025207m.g, Ciclev10025209m.g,
Ciclev10025214m.g, Ciclev10025216m.g, Ciclev10025233m.g, Ciclev10025242m.g, Ciclev10025244m.g, Ciclev10025245m.g, Ciclev10025249m.g, Ciclev10025251m.g, Ciclev10025256m.g, Ciclev10025258m.g, Ciclev10025268m.g, Ciclev10025269m.g, Ciclev10025272m.g, Ciclev10025278m.g, Ciclev10025296m.g, Ciclev10025302m.g, Ciclev10025304m.g, Ciclev10025319m.g, Ciclev10025331m.g, Ciclev10025339m.g, Ciclev10025343m.g, Ciclev10025347m.g, Ciclev10025357m.g, Ciclev10025359m.g, Ciclev10025364m.g,
Ciclev10025370m.g, Ciclev10025372m.g, Ciclev10025400m.g, Ciclev10025417m.g, Ciclev10025448m.g, Ciclev10025461m.g, Ciclev10025464m.g, Ciclev10025480m.g, Ciclev10025481m.g, Ciclev10025492m.g, Ciclev10025497m.g, Ciclev10025501m.g, Ciclev10025502m.g, Ciclev10025517m.g, Ciclev10025540m.g, Ciclev10025542m.g, Ciclev10025555m.g, Ciclev10025565m.g, Ciclev10025567m.g, Ciclev10025569m.g, Ciclev10025570m.g, Ciclev10025594m.g, Ciclev10025599m.g, Ciclev10025600m.g, Ciclev10025601m.g,
Ciclev10025631m.g, Ciclev10025634m.g, Ciclev10025637m.g, Ciclev10025639m.g, Ciclev10025640m.g, Ciclev10025643m.g, Ciclev10025644m.g, Ciclev10025657m.g, Ciclev10025676m.g, Ciclev10025682m.g, Ciclev10025683m.g, Ciclev10025693m.g, Ciclev10025701m.g, Ciclev10025703m.g, Ciclev10025715m.g, Ciclev10025723m.g, Ciclev10025754m.g, Ciclev10025762m.g, Ciclev10025766m.g, Ciclev10025777m.g, Ciclev10025780m.g, Ciclev10025790m.g, Ciclev10025791m.g, Ciclev10025812m.g, Ciclev10025826m.g,
Ciclev10025837m.g, Ciclev10025838m.g, Ciclev10025846m.g, Ciclev10025862m.g, Ciclev10025865m.g, Ciclev10025879m.g, Ciclev10025880m.g, Ciclev10025884m.g, Ciclev10025890m.g, Ciclev10025905m.g, Ciclev10025907m.g, Ciclev10025924m.g, Ciclev10025927m.g, Ciclev10025931m.g, Ciclev10025935m.g, Ciclev10025939m.g, Ciclev10025940m.g, Ciclev10025943m.g, Ciclev10025952m.g, Ciclev10025963m.g, Ciclev10025987m.g, Ciclev10025999m.g, Ciclev10026018m.g, Ciclev10026020m.g, Ciclev10026052m.g,
Ciclev10026054m.g, Ciclev10026058m.g, Ciclev10026061m.g, Ciclev10026062m.g, Ciclev10026073m.g, Ciclev10026076m.g, Ciclev10026079m.g, Ciclev10026096m.g, Ciclev10026100m.g, Ciclev10026102m.g, Ciclev10026104m.g, Ciclev10026112m.g, Ciclev10026115m.g, Ciclev10026128m.g, Ciclev10026130m.g, Ciclev10026131m.g, Ciclev10026132m.g, Ciclev10026133m.g, Ciclev10026162m.g, Ciclev10026163m.g, Ciclev10026168m.g, Ciclev10026188m.g, Ciclev10026197m.g, Ciclev10026216m.g, Ciclev10026218m.g,
Ciclev10026222m.g, Ciclev10026225m.g, Ciclev10026247m.g, Ciclev10026270m.g, Ciclev10026280m.g, Ciclev10026302m.g, Ciclev10026319m.g, Ciclev10026328m.g, Ciclev10026333m.g, Ciclev10026335m.g, Ciclev10026346m.g, Ciclev10026366m.g, Ciclev10026391m.g, Ciclev10026398m.g, Ciclev10026412m.g, Ciclev10026419m.g, Ciclev10026433m.g, Ciclev10026444m.g, Ciclev10026474m.g, Ciclev10026481m.g, Ciclev10026493m.g, Ciclev10026499m.g, Ciclev10026500m.g, Ciclev10026505m.g, Ciclev10026516m.g,
Ciclev10026527m.g, Ciclev10026557m.g, Ciclev10026570m.g, Ciclev10026574m.g, Ciclev10026585m.g, Ciclev10026615m.g, Ciclev10026619m.g, Ciclev10026628m.g, Ciclev10026646m.g, Ciclev10026647m.g, Ciclev10026650m.g, Ciclev10026664m.g, Ciclev10026665m.g, Ciclev10026677m.g, Ciclev10026695m.g, Ciclev10026699m.g, Ciclev10026731m.g, Ciclev10026742m.g, Ciclev10026743m.g, Ciclev10026750m.g, Ciclev10026759m.g, Ciclev10026767m.g, Ciclev10026781m.g, Ciclev10026786m.g, Ciclev10026801m.g,
Ciclev10026805m.g, Ciclev10026808m.g, Ciclev10026820m.g, Ciclev10026826m.g, Ciclev10026832m.g, Ciclev10026841m.g, Ciclev10026844m.g, Ciclev10026851m.g, Ciclev10026854m.g, Ciclev10026861m.g, Ciclev10026873m.g, Ciclev10026884m.g, Ciclev10026885m.g, Ciclev10026886m.g, Ciclev10026887m.g, Ciclev10026892m.g, Ciclev10026900m.g, Ciclev10026905m.g, Ciclev10026914m.g, Ciclev10026925m.g, Ciclev10026926m.g, Ciclev10026941m.g, Ciclev10026942m.g, Ciclev10026948m.g, Ciclev10026967m.g,
Ciclev10026979m.g, Ciclev10026989m.g, Ciclev10026990m.g, Ciclev10026991m.g, Ciclev10026993m.g, Ciclev10026994m.g, Ciclev10026999m.g, Ciclev10027000m.g, Ciclev10027001m.g, Ciclev10027007m.g, Ciclev10027012m.g, Ciclev10027019m.g, Ciclev10027032m.g, Ciclev10027037m.g, Ciclev10027038m.g, Ciclev10027039m.g, Ciclev10027042m.g, Ciclev10027050m.g, Ciclev10027067m.g, Ciclev10027070m.g, Ciclev10027088m.g, Ciclev10027091m.g, Ciclev10027110m.g, Ciclev10027120m.g, Ciclev10027122m.g,
Ciclev10027127m.g, Ciclev10027132m.g, Ciclev10027136m.g, Ciclev10027139m.g, Ciclev10027142m.g, Ciclev10027144m.g, Ciclev10027148m.g, Ciclev10027171m.g, Ciclev10027174m.g, Ciclev10027175m.g, Ciclev10027176m.g, Ciclev10027178m.g, Ciclev10027184m.g, Ciclev10027189m.g, Ciclev10027195m.g, Ciclev10027201m.g, Ciclev10027208m.g, Ciclev10027211m.g, Ciclev10027218m.g, Ciclev10027220m.g, Ciclev10027222m.g, Ciclev10027226m.g, Ciclev10027229m.g, Ciclev10027232m.g, Ciclev10027240m.g,
Ciclev10027242m.g, Ciclev10027258m.g, Ciclev10027264m.g, Ciclev10027270m.g, Ciclev10027275m.g, Ciclev10027290m.g, Ciclev10027293m.g, Ciclev10027309m.g, Ciclev10027312m.g, Ciclev10027314m.g, Ciclev10027319m.g, Ciclev10027326m.g, Ciclev10027338m.g, Ciclev10027340m.g, Ciclev10027346m.g, Ciclev10027360m.g, Ciclev10027369m.g, Ciclev10027377m.g, Ciclev10027384m.g, Ciclev10027404m.g, Ciclev10027410m.g, Ciclev10027428m.g, Ciclev10027435m.g, Ciclev10027437m.g, Ciclev10027439m.g,
Ciclev10027454m.g, Ciclev10027458m.g, Ciclev10027465m.g, Ciclev10027466m.g, Ciclev10027474m.g, Ciclev10027479m.g, Ciclev10027493m.g, Ciclev10027498m.g, Ciclev10027536m.g, Ciclev10027553m.g, Ciclev10027568m.g, Ciclev10027575m.g, Ciclev10027578m.g, Ciclev10027580m.g, Ciclev10027584m.g, Ciclev10027587m.g, Ciclev10027588m.g, Ciclev10027598m.g, Ciclev10027606m.g, Ciclev10027609m.g, Ciclev10027614m.g, Ciclev10027617m.g, Ciclev10027622m.g, Ciclev10027636m.g, Ciclev10027637m.g,
Ciclev10027659m.g, Ciclev10027660m.g, Ciclev10027662m.g, Ciclev10027663m.g, Ciclev10027667m.g, Ciclev10027671m.g, Ciclev10027673m.g, Ciclev10027677m.g, Ciclev10027678m.g, Ciclev10027679m.g, Ciclev10027680m.g, Ciclev10027681m.g, Ciclev10027684m.g, Ciclev10027686m.g, Ciclev10027705m.g, Ciclev10027709m.g, Ciclev10027715m.g, Ciclev10027716m.g, Ciclev10027718m.g, Ciclev10027721m.g, Ciclev10027726m.g, Ciclev10027727m.g, Ciclev10027728m.g, Ciclev10027737m.g, Ciclev10027741m.g,
Ciclev10027742m.g, Ciclev10027750m.g, Ciclev10027751m.g, Ciclev10027752m.g, Ciclev10027755m.g, Ciclev10027760m.g, Ciclev10027762m.g, Ciclev10027763m.g, Ciclev10027766m.g, Ciclev10027768m.g, Ciclev10027774m.g, Ciclev10027775m.g, Ciclev10027778m.g, Ciclev10027779m.g, Ciclev10027780m.g, Ciclev10027787m.g, Ciclev10027789m.g, Ciclev10027791m.g, Ciclev10027795m.g, Ciclev10027802m.g, Ciclev10027804m.g, Ciclev10027815m.g, Ciclev10027818m.g, Ciclev10027823m.g, Ciclev10027835m.g,
Ciclev10027836m.g, Ciclev10027838m.g, Ciclev10027853m.g, Ciclev10027864m.g, Ciclev10027871m.g, Ciclev10027875m.g, Ciclev10027879m.g, Ciclev10027881m.g, Ciclev10027882m.g, Ciclev10027900m.g, Ciclev10027911m.g, Ciclev10027924m.g, Ciclev10027941m.g, Ciclev10027942m.g, Ciclev10027948m.g, Ciclev10027964m.g, Ciclev10027965m.g, Ciclev10027972m.g, Ciclev10027973m.g, Ciclev10027982m.g, Ciclev10027983m.g, Ciclev10028000m.g, Ciclev10028001m.g, Ciclev10028002m.g, Ciclev10028007m.g,
Ciclev10028013m.g, Ciclev10028014m.g, Ciclev10028017m.g, Ciclev10028022m.g, Ciclev10028023m.g, Ciclev10028034m.g, Ciclev10028037m.g, Ciclev10028041m.g, Ciclev10028046m.g, Ciclev10028053m.g, Ciclev10028060m.g, Ciclev10028062m.g, Ciclev10028072m.g, Ciclev10028074m.g, Ciclev10028078m.g, Ciclev10028082m.g, Ciclev10028084m.g, Ciclev10028086m.g, Ciclev10028092m.g, Ciclev10028096m.g, Ciclev10028103m.g, Ciclev10028120m.g, Ciclev10028136m.g, Ciclev10028147m.g, Ciclev10028153m.g,
Ciclev10028159m.g, Ciclev10028160m.g, Ciclev10028164m.g, Ciclev10028169m.g, Ciclev10028175m.g, Ciclev10028184m.g, Ciclev10028190m.g, Ciclev10028213m.g, Ciclev10028219m.g, Ciclev10028233m.g, Ciclev10028241m.g, Ciclev10028243m.g, Ciclev10028255m.g, Ciclev10028259m.g, Ciclev10028262m.g, Ciclev10028263m.g, Ciclev10028264m.g, Ciclev10028266m.g, Ciclev10028271m.g, Ciclev10028273m.g, Ciclev10028282m.g, Ciclev10028294m.g, Ciclev10028303m.g, Ciclev10028304m.g, Ciclev10028310m.g,
Ciclev10028316m.g, Ciclev10028321m.g, Ciclev10028328m.g, Ciclev10028350m.g, Ciclev10028358m.g, Ciclev10028364m.g, Ciclev10028368m.g, Ciclev10028372m.g, Ciclev10028375m.g, Ciclev10028385m.g, Ciclev10028398m.g, Ciclev10028404m.g, Ciclev10028409m.g, Ciclev10028418m.g, Ciclev10028431m.g, Ciclev10028441m.g, Ciclev10028445m.g, Ciclev10028449m.g, Ciclev10028453m.g, Ciclev10028468m.g, Ciclev10028470m.g, Ciclev10028475m.g, Ciclev10028481m.g, Ciclev10028485m.g, Ciclev10028492m.g,
Ciclev10028494m.g, Ciclev10028499m.g, Ciclev10028502m.g, Ciclev10028506m.g, Ciclev10028513m.g, Ciclev10028522m.g, Ciclev10028526m.g, Ciclev10028530m.g, Ciclev10028534m.g, Ciclev10028544m.g, Ciclev10028551m.g, Ciclev10028556m.g, Ciclev10028561m.g, Ciclev10028562m.g, Ciclev10028570m.g, Ciclev10028571m.g, Ciclev10028582m.g, Ciclev10028590m.g, Ciclev10028591m.g, Ciclev10028605m.g, Ciclev10028612m.g, Ciclev10028621m.g, Ciclev10028631m.g, Ciclev10028635m.g, Ciclev10028640m.g,
Ciclev10028642m.g, Ciclev10028647m.g, Ciclev10028654m.g, Ciclev10028655m.g, Ciclev10028667m.g, Ciclev10028670m.g, Ciclev10028683m.g, Ciclev10028688m.g, Ciclev10028700m.g, Ciclev10028742m.g, Ciclev10028745m.g, Ciclev10028751m.g, Ciclev10028754m.g, Ciclev10028756m.g, Ciclev10028758m.g, Ciclev10028759m.g, Ciclev10028761m.g, Ciclev10028779m.g, Ciclev10028789m.g, Ciclev10028796m.g, Ciclev10028804m.g, Ciclev10028807m.g, Ciclev10028815m.g, Ciclev10028818m.g, Ciclev10028824m.g,
Ciclev10028828m.g, Ciclev10028844m.g, Ciclev10028853m.g, Ciclev10028858m.g, Ciclev10028873m.g, Ciclev10028878m.g, Ciclev10028887m.g, Ciclev10028897m.g, Ciclev10028908m.g, Ciclev10028910m.g, Ciclev10028923m.g, Ciclev10028925m.g, Ciclev10028926m.g, Ciclev10028930m.g, Ciclev10028940m.g, Ciclev10028955m.g, Ciclev10028974m.g, Ciclev10028986m.g, Ciclev10028994m.g, Ciclev10029012m.g, Ciclev10029017m.g, Ciclev10029021m.g, Ciclev10029031m.g, Ciclev10029032m.g, Ciclev10029047m.g,
Ciclev10029076m.g, Ciclev10029087m.g, Ciclev10029088m.g, Ciclev10029096m.g, Ciclev10029098m.g, Ciclev10029133m.g, Ciclev10029135m.g, Ciclev10029139m.g, Ciclev10029153m.g, Ciclev10029201m.g, Ciclev10029203m.g, Ciclev10029213m.g, Ciclev10029217m.g, Ciclev10029224m.g, Ciclev10029225m.g, Ciclev10029226m.g, Ciclev10029238m.g, Ciclev10029239m.g, Ciclev10029241m.g, Ciclev10029250m.g, Ciclev10029251m.g, Ciclev10029262m.g, Ciclev10029278m.g, Ciclev10029283m.g, Ciclev10029284m.g,
Ciclev10029287m.g, Ciclev10029295m.g, Ciclev10029299m.g, Ciclev10029305m.g, Ciclev10029306m.g, Ciclev10029308m.g, Ciclev10029317m.g, Ciclev10029360m.g, Ciclev10029366m.g, Ciclev10029386m.g, Ciclev10029389m.g, Ciclev10029397m.g, Ciclev10029398m.g, Ciclev10029403m.g, Ciclev10029408m.g, Ciclev10029427m.g, Ciclev10029439m.g, Ciclev10029452m.g, Ciclev10029468m.g, Ciclev10029471m.g, Ciclev10029482m.g, Ciclev10029496m.g, Ciclev10029497m.g, Ciclev10029500m.g, Ciclev10029508m.g,
Ciclev10029520m.g, Ciclev10029527m.g, Ciclev10029531m.g, Ciclev10029546m.g, Ciclev10029587m.g, Ciclev10029597m.g, Ciclev10029599m.g, Ciclev10029606m.g, Ciclev10029609m.g, Ciclev10029627m.g, Ciclev10029629m.g, Ciclev10029633m.g, Ciclev10029639m.g, Ciclev10029652m.g, Ciclev10029674m.g, Ciclev10029679m.g, Ciclev10029691m.g, Ciclev10029695m.g, Ciclev10029698m.g, Ciclev10029701m.g, Ciclev10029703m.g, Ciclev10029709m.g, Ciclev10029719m.g, Ciclev10029726m.g, Ciclev10029742m.g,
Ciclev10029753m.g, Ciclev10029767m.g, Ciclev10029773m.g, Ciclev10029775m.g, Ciclev10029776m.g, Ciclev10029783m.g, Ciclev10029790m.g, Ciclev10029799m.g, Ciclev10029803m.g, Ciclev10029813m.g, Ciclev10029816m.g, Ciclev10029823m.g, Ciclev10029834m.g, Ciclev10029840m.g, Ciclev10029850m.g, Ciclev10029852m.g, Ciclev10029866m.g, Ciclev10029878m.g, Ciclev10029879m.g, Ciclev10029880m.g, Ciclev10029890m.g, Ciclev10029893m.g, Ciclev10029896m.g, Ciclev10029900m.g, Ciclev10029906m.g,
Ciclev10029914m.g, Ciclev10029929m.g, Ciclev10029931m.g, Ciclev10029932m.g, Ciclev10029942m.g, Ciclev10029949m.g, Ciclev10029967m.g, Ciclev10029971m.g, Ciclev10029977m.g, Ciclev10029981m.g, Ciclev10029989m.g, Ciclev10029992m.g, Ciclev10030015m.g, Ciclev10030018m.g, Ciclev10030031m.g, Ciclev10030038m.g, Ciclev10030055m.g, Ciclev10030058m.g, Ciclev10030065m.g, Ciclev10030067m.g, Ciclev10030078m.g, Ciclev10030080m.g, Ciclev10030081m.g, Ciclev10030082m.g, Ciclev10030088m.g,
Ciclev10030093m.g, Ciclev10030107m.g, Ciclev10030109m.g, Ciclev10030118m.g, Ciclev10030119m.g, Ciclev10030123m.g, Ciclev10030136m.g, Ciclev10030143m.g, Ciclev10030167m.g, Ciclev10030188m.g, Ciclev10030198m.g, Ciclev10030202m.g, Ciclev10030210m.g, Ciclev10030215m.g, Ciclev10030225m.g, Ciclev10030235m.g, Ciclev10030238m.g, Ciclev10030251m.g, Ciclev10030254m.g, Ciclev10030279m.g, Ciclev10030285m.g, Ciclev10030286m.g, Ciclev10030291m.g, Ciclev10030297m.g, Ciclev10030314m.g,
Ciclev10030317m.g, Ciclev10030319m.g, Ciclev10030323m.g, Ciclev10030324m.g, Ciclev10030325m.g, Ciclev10030340m.g, Ciclev10030341m.g, Ciclev10030342m.g, Ciclev10030349m.g, Ciclev10030351m.g, Ciclev10030360m.g, Ciclev10030366m.g, Ciclev10030374m.g, Ciclev10030375m.g, Ciclev10030379m.g, Ciclev10030380m.g, Ciclev10030382m.g, Ciclev10030383m.g, Ciclev10030387m.g, Ciclev10030400m.g, Ciclev10030402m.g, Ciclev10030406m.g, Ciclev10030432m.g, Ciclev10030433m.g, Ciclev10030440m.g,
Ciclev10030448m.g, Ciclev10030463m.g, Ciclev10030465m.g, Ciclev10030471m.g, Ciclev10030474m.g, Ciclev10030478m.g, Ciclev10030487m.g, Ciclev10030488m.g, Ciclev10030491m.g, Ciclev10030496m.g, Ciclev10030505m.g, Ciclev10030507m.g, Ciclev10030514m.g, Ciclev10030523m.g, Ciclev10030529m.g, Ciclev10030533m.g, Ciclev10030537m.g, Ciclev10030542m.g, Ciclev10030554m.g, Ciclev10030570m.g, Ciclev10030571m.g, Ciclev10030577m.g, Ciclev10030580m.g, Ciclev10030581m.g, Ciclev10030582m.g,
Ciclev10030586m.g, Ciclev10030592m.g, Ciclev10030602m.g, Ciclev10030619m.g, Ciclev10030628m.g, Ciclev10030639m.g, Ciclev10030655m.g, Ciclev10030662m.g, Ciclev10030675m.g, Ciclev10030682m.g, Ciclev10030686m.g, Ciclev10030696m.g, Ciclev10030698m.g, Ciclev10030699m.g, Ciclev10030708m.g, Ciclev10030711m.g, Ciclev10030712m.g, Ciclev10030719m.g, Ciclev10030726m.g, Ciclev10030731m.g, Ciclev10030732m.g, Ciclev10030740m.g, Ciclev10030747m.g, Ciclev10030754m.g, Ciclev10030757m.g,
Ciclev10030764m.g, Ciclev10030770m.g, Ciclev10030787m.g, Ciclev10030791m.g, Ciclev10030804m.g, Ciclev10030813m.g, Ciclev10030817m.g, Ciclev10030820m.g, Ciclev10030824m.g, Ciclev10030839m.g, Ciclev10030842m.g, Ciclev10030845m.g, Ciclev10030859m.g, Ciclev10030866m.g, Ciclev10030867m.g, Ciclev10030877m.g, Ciclev10030882m.g, Ciclev10030886m.g, Ciclev10030893m.g, Ciclev10030907m.g, Ciclev10030920m.g, Ciclev10030927m.g, Ciclev10030930m.g, Ciclev10030936m.g, Ciclev10030937m.g,
Ciclev10030947m.g, Ciclev10030948m.g, Ciclev10030951m.g, Ciclev10030958m.g, Ciclev10030969m.g, Ciclev10030970m.g, Ciclev10030977m.g, Ciclev10030989m.g, Ciclev10030990m.g, Ciclev10030993m.g, Ciclev10030998m.g, Ciclev10031002m.g, Ciclev10031003m.g, Ciclev10031004m.g, Ciclev10031012m.g, Ciclev10031013m.g, Ciclev10031019m.g, Ciclev10031026m.g, Ciclev10031032m.g, Ciclev10031035m.g, Ciclev10031043m.g, Ciclev10031045m.g, Ciclev10031049m.g, Ciclev10031052m.g, Ciclev10031058m.g,
Ciclev10031065m.g, Ciclev10031067m.g, Ciclev10031079m.g, Ciclev10031084m.g, Ciclev10031092m.g, Ciclev10031097m.g, Ciclev10031101m.g, Ciclev10031126m.g, Ciclev10031134m.g, Ciclev10031135m.g, Ciclev10031140m.g, Ciclev10031147m.g, Ciclev10031167m.g, Ciclev10031169m.g, Ciclev10031191m.g, Ciclev10031195m.g, Ciclev10031200m.g, Ciclev10031209m.g, Ciclev10031212m.g, Ciclev10031220m.g, Ciclev10031223m.g, Ciclev10031235m.g, Ciclev10031239m.g, Ciclev10031241m.g, Ciclev10031263m.g,
Ciclev10031270m.g, Ciclev10031278m.g, Ciclev10031285m.g, Ciclev10031288m.g, Ciclev10031289m.g, Ciclev10031290m.g, Ciclev10031291m.g, Ciclev10031297m.g, Ciclev10031320m.g, Ciclev10031324m.g, Ciclev10031334m.g, Ciclev10031337m.g, Ciclev10031339m.g, Ciclev10031354m.g, Ciclev10031362m.g, Ciclev10031363m.g, Ciclev10031367m.g, Ciclev10031371m.g, Ciclev10031375m.g, Ciclev10031384m.g, Ciclev10031395m.g, Ciclev10031397m.g, Ciclev10031426m.g, Ciclev10031433m.g, Ciclev10031435m.g,
Ciclev10031436m.g, Ciclev10031440m.g, Ciclev10031446m.g, Ciclev10031448m.g, Ciclev10031449m.g, Ciclev10031455m.g, Ciclev10031476m.g, Ciclev10031484m.g, Ciclev10031487m.g, Ciclev10031493m.g, Ciclev10031496m.g, Ciclev10031499m.g, Ciclev10031500m.g, Ciclev10031521m.g, Ciclev10031535m.g, Ciclev10031543m.g, Ciclev10031549m.g, Ciclev10031552m.g, Ciclev10031553m.g, Ciclev10031560m.g, Ciclev10031578m.g, Ciclev10031582m.g, Ciclev10031619m.g, Ciclev10031625m.g, Ciclev10031630m.g,
Ciclev10031631m.g, Ciclev10031632m.g, Ciclev10031639m.g, Ciclev10031654m.g, Ciclev10031656m.g, Ciclev10031671m.g, Ciclev10031677m.g, Ciclev10031679m.g, Ciclev10031688m.g, Ciclev10031694m.g, Ciclev10031700m.g, Ciclev10031705m.g, Ciclev10031714m.g, Ciclev10031724m.g, Ciclev10031726m.g, Ciclev10031729m.g, Ciclev10031753m.g, Ciclev10031757m.g, Ciclev10031761m.g, Ciclev10031787m.g, Ciclev10031791m.g, Ciclev10031793m.g, Ciclev10031808m.g, Ciclev10031809m.g, Ciclev10031811m.g,
Ciclev10031818m.g, Ciclev10031824m.g, Ciclev10031826m.g, Ciclev10031831m.g, Ciclev10031844m.g, Ciclev10031845m.g, Ciclev10031846m.g, Ciclev10031848m.g, Ciclev10031852m.g, Ciclev10031853m.g, Ciclev10031854m.g, Ciclev10031865m.g, Ciclev10031869m.g, Ciclev10031875m.g, Ciclev10031881m.g, Ciclev10031888m.g, Ciclev10031889m.g, Ciclev10031899m.g, Ciclev10031900m.g, Ciclev10031905m.g, Ciclev10031927m.g, Ciclev10031939m.g, Ciclev10031944m.g, Ciclev10031946m.g, Ciclev10031950m.g,
Ciclev10031969m.g, Ciclev10031989m.g, Ciclev10031999m.g, Ciclev10032000m.g, Ciclev10032012m.g, Ciclev10032014m.g, Ciclev10032018m.g, Ciclev10032021m.g, Ciclev10032026m.g, Ciclev10032029m.g, Ciclev10032039m.g, Ciclev10032050m.g, Ciclev10032055m.g, Ciclev10032059m.g, Ciclev10032069m.g, Ciclev10032075m.g, Ciclev10032080m.g, Ciclev10032093m.g, Ciclev10032094m.g, Ciclev10032129m.g, Ciclev10032131m.g, Ciclev10032154m.g, Ciclev10032157m.g, Ciclev10032164m.g, Ciclev10032171m.g,
Ciclev10032172m.g, Ciclev10032173m.g, Ciclev10032178m.g, Ciclev10032201m.g, Ciclev10032202m.g, Ciclev10032203m.g, Ciclev10032214m.g, Ciclev10032243m.g, Ciclev10032253m.g, Ciclev10032260m.g, Ciclev10032268m.g, Ciclev10032286m.g, Ciclev10032302m.g, Ciclev10032334m.g, Ciclev10032343m.g, Ciclev10032346m.g, Ciclev10032355m.g, Ciclev10032389m.g, Ciclev10032391m.g, Ciclev10032404m.g, Ciclev10032440m.g, Ciclev10032441m.g, Ciclev10032445m.g, Ciclev10032448m.g, Ciclev10032468m.g,
Ciclev10032483m.g, Ciclev10032487m.g, Ciclev10032494m.g, Ciclev10032506m.g, Ciclev10032510m.g, Ciclev10032529m.g, Ciclev10032548m.g, Ciclev10032558m.g, Ciclev10032579m.g, Ciclev10032585m.g, Ciclev10032593m.g, Ciclev10032594m.g, Ciclev10032613m.g, Ciclev10032618m.g, Ciclev10032624m.g, Ciclev10032637m.g, Ciclev10032646m.g, Ciclev10032672m.g, Ciclev10032679m.g, Ciclev10032684m.g, Ciclev10032694m.g, Ciclev10032703m.g, Ciclev10032706m.g, Ciclev10032714m.g, Ciclev10032733m.g,
Ciclev10032761m.g, Ciclev10032771m.g, Ciclev10032772m.g, Ciclev10032776m.g, Ciclev10032797m.g, Ciclev10032798m.g, Ciclev10032800m.g, Ciclev10032806m.g, Ciclev10032807m.g, Ciclev10032815m.g, Ciclev10032836m.g, Ciclev10032837m.g, Ciclev10032842m.g, Ciclev10032850m.g, Ciclev10032858m.g, Ciclev10032864m.g, Ciclev10032867m.g, Ciclev10032888m.g, Ciclev10032889m.g, Ciclev10032895m.g, Ciclev10032901m.g, Ciclev10032906m.g, Ciclev10032909m.g, Ciclev10032910m.g, Ciclev10032915m.g,
Ciclev10032919m.g, Ciclev10032935m.g, Ciclev10032948m.g, Ciclev10032949m.g, Ciclev10032964m.g, Ciclev10032968m.g, Ciclev10032970m.g, Ciclev10032983m.g, Ciclev10032992m.g, Ciclev10032998m.g, Ciclev10033000m.g, Ciclev10033003m.g, Ciclev10033008m.g, Ciclev10033010m.g, Ciclev10033012m.g, Ciclev10033019m.g, Ciclev10033022m.g, Ciclev10033026m.g, Ciclev10033035m.g, Ciclev10033047m.g, Ciclev10033051m.g, Ciclev10033063m.g, Ciclev10033073m.g, Ciclev10033081m.g, Ciclev10033083m.g,
Ciclev10033084m.g, Ciclev10033086m.g, Ciclev10033140m.g, Ciclev10033148m.g, Ciclev10033156m.g, Ciclev10033157m.g, Ciclev10033175m.g, Ciclev10033182m.g, Ciclev10033183m.g, Ciclev10033184m.g, Ciclev10033188m.g, Ciclev10033191m.g, Ciclev10033192m.g, Ciclev10033194m.g, Ciclev10033196m.g, Ciclev10033198m.g, Ciclev10033206m.g, Ciclev10033211m.g, Ciclev10033220m.g, Ciclev10033221m.g, Ciclev10033235m.g, Ciclev10033236m.g, Ciclev10033241m.g, Ciclev10033244m.g, Ciclev10033260m.g,
Ciclev10033266m.g, Ciclev10033282m.g, Ciclev10033297m.g, Ciclev10033306m.g, Ciclev10033324m.g, Ciclev10033339m.g, Ciclev10033340m.g, Ciclev10033349m.g, Ciclev10033356m.g, Ciclev10033357m.g, Ciclev10033364m.g, Ciclev10033379m.g, Ciclev10033380m.g, Ciclev10033402m.g, Ciclev10033409m.g, Ciclev10033419m.g, Ciclev10033443m.g, Ciclev10033444m.g, Ciclev10033448m.g, Ciclev10033464m.g, Ciclev10033475m.g, Ciclev10033491m.g, Ciclev10033492m.g, Ciclev10033497m.g, Ciclev10033499m.g,
Ciclev10033500m.g, Ciclev10033502m.g, Ciclev10033510m.g, Ciclev10033515m.g, Ciclev10033520m.g, Ciclev10033524m.g, Ciclev10033529m.g, Ciclev10033539m.g, Ciclev10033583m.g, Ciclev10033588m.g, Ciclev10033596m.g, Ciclev10033600m.g, Ciclev10033605m.g, Ciclev10033607m.g, Ciclev10033608m.g, Ciclev10033615m.g, Ciclev10033617m.g, Ciclev10033625m.g, Ciclev10033635m.g, Ciclev10033638m.g, Ciclev10033645m.g, Ciclev10033654m.g, Ciclev10033659m.g, Ciclev10033660m.g, Ciclev10033663m.g,
Ciclev10033675m.g, Ciclev10033676m.g, Ciclev10033681m.g, Ciclev10033687m.g, Ciclev10033688m.g, Ciclev10033693m.g, Ciclev10033695m.g, Ciclev10033710m.g, Ciclev10033714m.g, Ciclev10033717m.g, Ciclev10033718m.g, Ciclev10033721m.g, Ciclev10033730m.g, Ciclev10033738m.g, Ciclev10033747m.g, Ciclev10033750m.g, Ciclev10033755m.g, Ciclev10033756m.g, Ciclev10033767m.g, Ciclev10033775m.g, Ciclev10033777m.g, Ciclev10033784m.g, Ciclev10033790m.g, Ciclev10033799m.g, Ciclev10033802m.g,
Ciclev10033805m.g, Ciclev10033812m.g, Ciclev10033818m.g, Ciclev10033828m.g, Ciclev10033829m.g, Ciclev10033830m.g, Ciclev10033831m.g, Ciclev10033834m.g, Ciclev10033838m.g, Ciclev10033845m.g, Ciclev10033848m.g, Ciclev10033869m.g, Ciclev10033876m.g, Ciclev10033879m.g, Ciclev10033886m.g, Ciclev10033889m.g, Ciclev10033898m.g, Ciclev10033899m.g, Ciclev10033904m.g, Ciclev10033905m.g, Ciclev10033908m.g, Ciclev10033916m.g, Ciclev10033928m.g, Ciclev10033938m.g, Ciclev10033941m.g,
Ciclev10033950m.g, Ciclev10033954m.g, Ciclev10033956m.g, Ciclev10033965m.g, Ciclev10033969m.g, Ciclev10033972m.g, Ciclev10033974m.g, Ciclev10033976m.g, Ciclev10033989m.g, Ciclev10033991m.g, Ciclev10033993m.g, Ciclev10033998m.g
